Organism: Solanum tuberosum
Source: MapMan bin assignment (PLAZA 5.0)

Subgroup 1 (46):
LOC102584665, PGSC0003DMG402020091, LOC102592100, LOC102598033, LOC102591612, LOC102605836, LOC102591936, LOC102598978, LOC102584422, LOC102593595, LOC102602186, LOC102590787, LOC102602801, LOC102594269, LOC102586552, PGSC0003DMG400001091, LOC102586923, PGSC0003DMG400004409, LOC102588495, PGSC0003DMG400011992, LOC102585862, LOC102581961, LOC102596450, PGSC0003DMG400045481, LOC102595256,
LOC102600547, LOC102597976, LOC102599519, PGSC0003DMG400019370, LOC102594187, LOC102595032, LOC102602028, LOC102605154, LOC102602779, LOC102590835, LOC102586111, LOC102579820, LOC102580142, LOC102582682, LOC102605405, LOC102594996, LOC102583701, LOC102603933, LOC102584664, LOC102595931, LOC102604453

Subgroup 2 (1):
LOC102581780

MapMan bin: Protein modification > phosphorylation > TKL protein kinase superfamily > RLCK-VII receptor-like protein kinase families
Identifier: 18.4.1.37
Parent bin: Protein modification > phosphorylation > TKL protein kinase superfamily
Child terms with annotated genes: Protein modification > phosphorylation > TKL protein kinase superfamily > RLCK-VII receptor-like protein kinase families > receptor-like protein kinase (RLCK-VIIa) (46); Protein modification > phosphorylation > TKL protein kinase superfamily > RLCK-VII receptor-like protein kinase families > receptor-like protein kinase (RLCK-VIIb) (1)
